Organism: Rodentibacter ratti. Proteins placed by automatic annotation (unreviewed entries).

Sub-pathway: L-arginine from L-ornithine and carbamoyl phosphate
Step 2 of 3: argininosuccinate synthase (EC 6.3.4.5). Genes: argG (BKG92_08275, A0A1V3KVZ0)
  L-citrulline + L-aspartate + ATP = 2-(N(omega)-L-arginino)succinate + AMP + diphosphate + H(+) [RHEA:10932]
Step 3 of 3: argininosuccinate lyase (EC 4.3.2.1). Genes: argH (BKG92_07900, A0A1V3KXI4)
  2-(N(omega)-L-arginino)succinate = fumarate + L-arginine [RHEA:24020]

Not placed at a step:
Other members. Genes: argR (BKG92_02990, A0A1V3L245)

Pathway: L-arginine biosynthesis (amino-acid biosynthesis) in Rodentibacter ratti.
